# Vesicle trafficking > post-Golgi trafficking > vesicle tethering > TRAPP-III-complex-specific components > component TRAPPC8/TRS85

Organism: Triticum dicoccoides
Source: MapMan bin assignment (PLAZA 5.0)

Genes assigned to this bin (2):
- LOC119312112 (trafficking protein particle complex subunit 8-like)
- TRIDC5AG061580

Identifier: 22.3.4.7.1
Parent bin: Vesicle trafficking > post-Golgi trafficking > vesicle tethering > TRAPP-III-complex-specific components
